# C5-Branched dibasic acid metabolism - Muribaculum gordoncarteri
KEGG pathway mgod00660
Organism: Muribaculum gordoncarteri (Prokaryotes > Bacteria > Bacteroidota > Muribaculum)
The steps and any description are KEGG's general ones. This genome's genes are matched to them by orthology.
Class: Metabolism > Carbohydrate metabolism

[Isoleucine biosynthesis, pyruvate => 2-oxobutanoate (module M00535, partly present)]
1) Pyruvate => (R)-2-Methylmalate. Reaction R07399. No gene is listed for this step.
2) (R)-2-Methylmalate <=> 2-Methylmaleate. (R)-2-Methylmalate <=> 2-Methylmaleate + H2O (R03896, EC 4.2.1.35). Catalysed by 3-isopropylmalate/(R)-2-methylmalate dehydratase large subunit: leuC (E7746_08760); 3-isopropylmalate/(R)-2-methylmalate dehydratase small subunit: leuD (E7746_08755).
3) 2-Methylmaleate <=> D-erythro-3-Methylmalate. 2-Methylmaleate + H2O <=> D-erythro-3-Methylmalate (R03898, EC 4.2.1.35). Catalysed by 3-isopropylmalate/(R)-2-methylmalate dehydratase large subunit: leuC; 3-isopropylmalate/(R)-2-methylmalate dehydratase small subunit: leuD.
4) D-erythro-3-Methylmalate <=> 2-Oxobutanoate. 2-Oxobutanoate + CO2 + NADH + H+ <=> D-erythro-3-Methylmalate + NAD+ (R00994, EC 1.1.1.85). Catalysed by 3-isopropylmalate dehydrogenase: leuB (E7746_08750).

[Further reactions]
  Pyruvate => (S)-2-Acetolactate. (S)-2-Acetolactate + CO2 <=> 2 Pyruvate (R00226, EC 2.2.1.6). Catalysed by acetolactate synthase I/II/III large subunit: ilvB (E7746_12045); acetolactate synthase I/III small subunit: ilvN (E7746_12050).
